Pyrimidine catabolism in Paeniclostridium sordellii UMC1
Subsystem of AGORA2 Paeniclostridium sordellii UMC1, a genome-scale metabolic model of Paeniclostridium sordellii UMC1, version 2.01. It holds 12 reactions and 12 genes.
Reactions are grouped by the subsystem they have in other AGORA2 strains.

- cytosine + H2O + H+ -> Ammonium + uracil in the cytoplasm. Cytosine Deaminase (EC 3.5.4.1), encoded by Paeniclostridium_sordellii_UMC1__.RAST.CDS.724 or Paeniclostridium_sordellii_UMC1__.RAST.CDS.2259.
- phosphate + Uridine <-> alpha-D-Ribose 1-phosphate + uracil in the cytoplasm. Pyrimidine-Nucleoside Phosphorylase (Uracil) (EC 2.4.2.2, 2.4.2.3), encoded by Paeniclostridium_sordellii_UMC1__.RAST.CDS.2031 or Paeniclostridium_sordellii_UMC1__.RAST.CDS.2233 or Paeniclostridium_sordellii_UMC1__.RAST.CDS.740.
- cytosine + alpha-D-Ribose 1-phosphate <-> Cytidine + phosphate in the cytoplasm. pyrimidine nucleoside phosphorylase cytosine (EC 2.4.2.2), encoded by Paeniclostridium_sordellii_UMC1__.RAST.CDS.2031 or Paeniclostridium_sordellii_UMC1__.RAST.CDS.2233.
- Cytidine + H2O + H+ -> Ammonium + Uridine in the cytoplasm. Cytidine Deaminase (EC 3.5.4.5), encoded by Paeniclostridium_sordellii_UMC1__.RAST.CDS.2705.
- dCMP + H2O + H+ <-> dUMP + Ammonium in the cytoplasm. DCMP Deaminase (EC 3.5.4.12), encoded by Paeniclostridium_sordellii_UMC1__.RAST.CDS.2265.
- dUMP + H2O -> Deoxyuridine + phosphate in the cytoplasm. 5-Nucleotidase (dUMP) (EC 3.1.3.5, 3.1.3.89), encoded by Paeniclostridium_sordellii_UMC1__.RAST.CDS.2266.
- Deoxycytidine + H2O + H+ -> Deoxyuridine + Ammonium in the cytoplasm. Deoxycytidine Deaminase (EC 3.5.4.5), encoded by Paeniclostridium_sordellii_UMC1__.RAST.CDS.2705.
- 5,6-dihydrouracil + H2O -> N-carbamoyl-beta-alaninate + H+ in the cytoplasm. Dihydropyrimidinase (5, 6-Dihydrouracil) (EC 3.5.2.2), encoded by Paeniclostridium_sordellii_UMC1__.RAST.CDS.2957.
- 5,6-dihydrothymine + H2O -> 3-Ureidoisobutyrate + H+ in the cytoplasm. Dihydropyrimidinase (Dihydrothymine) (EC 3.5.2.2), encoded by Paeniclostridium_sordellii_UMC1__.RAST.CDS.2957.
- dUTP + H2O -> dUMP + H+ + Diphosphate in the cytoplasm. DUTP Diphosphatase (EC 3.6.1.-, 3.6.1.23, 3.6.1.9), encoded by Paeniclostridium_sordellii_UMC1__.RAST.CDS.308 or Paeniclostridium_sordellii_UMC1__.RAST.CDS.3378.
- 5-Methylcytosine + H2O + H+ -> Ammonium + Thymine in the cytoplasm. 5-Methylcytosine aminohydrolase (EC 3.5.4.1), encoded by Paeniclostridium_sordellii_UMC1__.RAST.CDS.724 or Paeniclostridium_sordellii_UMC1__.RAST.CDS.2259.
- H2O + P1,P4-Bis(5-uridyl) tetraphosphate; UppppU <-> 2 H+ + UMP + UTP in the cytoplasm. P1,P4-Bis(5-nucleosyl)-tetraphosphate nucleotidohydrolase (EC 3.6.1.17), encoded by Paeniclostridium_sordellii_UMC1__.RAST.CDS.2696.